FAS-associated death domain protein (Fadd, UniProt Q61082)

Organism: Mus musculus

Regulation:
FLICE-RIP2 Complex inhibits (-) FAS-associated death domain protein

Function:
Apoptotic adaptor molecule that recruits caspase-8 or caspase-10 to the activated Fas (CD95) or TNFR-1 receptors. The resulting aggregate called the death-inducing signaling complex (DISC) performs caspase-8 proteolytic activation. Active caspase-8 initiates the subsequent cascade of caspases mediating apoptosis (By similarity). Involved in interferon-mediated antiviral immune response, playing a role in the positive regulation of interferon signaling (By similarity).